Organism: Bacterioplanes sanyensis. Proteins placed by automatic annotation (unreviewed entries).

Other members. Genes: efp (CHH28_09390, A0A222FJR5)

Pathway: polypeptide chain elongation (protein biosynthesis) in Bacterioplanes sanyensis.
